Organism: Zoysia japonica ssp. nagirizaki
Source: MapMan bin assignment (PLAZA 5.0)

Synthase (3):
Zjn_sc00005.1.g07530.1.sm.mk, Zjn_sc00012.1.g02190.1.sm.mkhc, Zjn_sc00043.1.g00480.1.sm.mk

MapMan bin: Lipid metabolism > glycerolipid biosynthesis > phosphatidylserine > base-exchange pathway
Identifier: 5.2.6.1
Parent bin: Lipid metabolism > glycerolipid biosynthesis > phosphatidylserine
Child terms with annotated genes: Lipid metabolism > glycerolipid biosynthesis > phosphatidylserine > base-exchange pathway > base-exchange-type phosphatidylserine synthase (3)
